Adenosylcobalamin biosynthesis in Arcicella rosea

Class: Cofactor biosynthesis. Proteins placed by automatic annotation (unreviewed entries).

Sub-pathway: adenosylcobalamin from cob(II)yrinate a,c-diamide
Step 2 of 7: corrinoid adenosyltransferase (EC 2.5.1.17). Genes: HNP25_004257 (A0A841EWX3)
  2 cob(II)alamin + reduced [electron-transfer flavoprotein] + 2 ATP = 2 adenosylcob(III)alamin + 2 triphosphate + oxidized [electron-transfer flavoprotein] + 3 H(+) [RHEA:28671]
  2 cob(II)yrinate a,c diamide + reduced [electron-transfer flavoprotein] + 2 ATP = 2 adenosylcob(III)yrinate a,c-diamide + 2 triphosphate + oxidized [electron-transfer flavoprotein] + 3 H(+) [RHEA:11528]
